Atrazine degradation in Lichenibacterium ramalinae

Class: Xenobiotic degradation. Proteins placed by automatic annotation (unreviewed entries).

Sub-pathway: biuret from cyanurate
Step 1 of 1: cyanuric acid amidohydrolase (EC 3.5.2.15). Genes: D3272_02910 (A0A4Q2RFU7)
  cyanurate + H2O = 1-carboxybiuret + H(+) [RHEA:70363]
